Pathway: Bacterial invasion of epithelial cells - Lodderomyces elongisporus
KEGG pathway lel05100
Organism: Lodderomyces elongisporus (Eukaryotes > Fungi > Ascomycetes > Pichiomycetes)
Projected from a reference pathway through KEGG orthologs, so not all of it need apply to this organism.
Class: Human Diseases > Infectious disease: bacterial

Interactions and regulation (reference wiring, genes placed by orthology)
  Key: -> activation, -| inhibition, => induced expression, =| repressed expression, --- binding, -+- dissociation, ..> indirect effect, -/- lost interaction, ... state change.
  CDC42 -> PVL30_002443 [WASL]
  PVL30_002443 [WASL] -> ARP2 group (ARP2, ARP3, ARC15, ARC19, ARC18, arc1, ARC35)

Genes
  CDC42 (PVL30_000634): Rho GTPase [K04393]
  RAC1 (PVL30_000584): Rho GTPase protein rac1 [K04392]
  PVL30_002443: uncharacterized protein [K23612]
  ARP2 (PVL30_002438): Arp2/3 complex subunit, actin nucleation center [K17260]
  ARP3 (PVL30_003307): Arp2/3 complex subunit, actin nucleation center [K18584]
  arc1 (PVL30_002703): ARP2/3 actin-organizing complex subunit Sop2 [K05757]
  ARC35 (PVL30_001946): Arp complex subunit [K05758]
  ARC18 (PVL30_005358): subunit of the Arp2/3 complex [K05756]
  ARC19 (PVL30_000131): Arp complex subunit [K05755]
  ARC15 (PVL30_002710): arp2/3 complex subunit [K05754]
  CDC10 (PVL30_002808): cell division control protein [K16938]
  CHC1 (PVL30_005507): Clathrin heavy chain [K04646]
  RHO1 (PVL30_000018): GTP-binding protein Rho1 [K04513]
